Phosphatidylglycerol biosynthesis in Arabidopsis lyrata

Organism: Arabidopsis lyrata. PlantSEED functional roles with their genes and reactions; genes were assigned by protein similarity to curated Arabidopsis enzymes.

Glycerol-3-phosphate dehydrogenase [NAD+] (EC 1.1.1.8)
  genes: 483127, 483232, 493921
  NAD + Glycerol-3-phosphate <=> NADH + H+ + Glycerone-phosphate
Glycerol-3-phosphate acyltransferase (EC 2.3.1.15)
  genes: 919297, 470198, 912037, 887856, 473408
  Glycerol-3-phosphate + Acyl-[acyl-carrier protein] <=> ACP + ACYL-SN-GLYCEROL-3P
  Glycerol-3-phosphate + Palmitoyl-CoA <=> CoA + 1-Palmitoylglycerol 3-phosphate
  Glycerol-3-phosphate + strcoa <=> CoA + 1-octadecanoyl-sn-glycerol 3-phosphate
1-acyl-sn-glycerol-3-phosphate acyltransferase (EC 2.3.1.51)
  genes: 914176, 474240, 892094, 907235, 476640, 318646, 477149, 491693, 497362, 477033
  Acyl-[acyl-carrier protein] + ACYL-SN-GLYCEROL-3P <=> ACP + L-PHOSPHATIDATE
  Palmitoyl-CoA + 1-Palmitoylglycerol 3-phosphate <=> CoA + dipalmitoyl phosphatidate
Phosphatidate cytidylyltransferase (EC 2.7.7.41)
  genes: 483649, 324510, 475100, 492125, 492631
  CTP + H+ + dipalmitoyl phosphatidate <=> PPi + CDP-1,2-dipalmitoylglycerol
  CTP + H+ + 1,2-(9Z-octadecenoyl)-sn-glycero-3-phosphate <=> PPi + CDP-1,2-dioctadecenoylglycerol
CDP-diacylglycerol--glycerol-3-phosphate 3-phosphatidyltransferase (EC 2.7.8.5)
  genes: 906919, 485066, 870341
  Glycerol-3-phosphate + CDP-1,2-dipalmitoylglycerol <=> CMP + H+ + 1,2-dipalmitoyl-phosphatidylglycerol-phosphate
  Glycerol-3-phosphate + CDP-1-18:1(9Z)-2-16:0-glycerol <=> CMP + H+ + phosphatidylglycerophosphate (1-18:1(9Z), 2-16:1)

Class: Lipids

MetaCyc pathways covered: CDP-diacylglycerol biosynthesis I; CDP-diacylglycerol biosynthesis II; phosphatidylglycerol biosynthesis I (plastidic); phosphatidylglycerol biosynthesis II (non-plastidic)